L-methionine biosynthesis via de novo pathway in Clavibacter sepedonicus

Class: Amino-acid biosynthesis. Proteins placed by automatic annotation (unreviewed entries).

Sub-pathway: L-homoserine from L-aspartate
Step 1 of 3: aspartate kinase (EC 2.7.2.4). Genes: CMS0160 (B0RIH0)
  L-aspartate + ATP = 4-phospho-L-aspartate + ADP [RHEA:23776]
Step 2 of 3: aspartate-semialdehyde dehydrogenase (EC 1.2.1.11). Genes: asd (CMS0161, B0RIH1)
  L-aspartate 4-semialdehyde + phosphate + NADP(+) = 4-phospho-L-aspartate + NADPH + H(+) [RHEA:24284]
Step 3 of 3: homoserine dehydrogenase (EC 1.1.1.3). Genes: CMS1477 (B0RAQ0)
  L-homoserine + NAD(+) = L-aspartate 4-semialdehyde + NADH + H(+) [RHEA:15757]
  L-homoserine + NADP(+) = L-aspartate 4-semialdehyde + NADPH + H(+) [RHEA:15761]

Sub-pathway: O-acetyl-L-homoserine from L-homoserine
Step 1 of 1: homoserine O-acetyltransferase (EC 2.3.1.31). Genes: metX (CMS2058, B0REY8)
  L-homoserine + acetyl-CoA = O-acetyl-L-homoserine + CoA [RHEA:13701]
